formaldehyde oxidation II (glutathione-dependent)

Organism: Prunus avium
Source: SweetcherryCyc enzyme list, placed on PMN pathways by enzyme name (computationally predicted pathway/genome database)

Steps:
1. formaldehyde + glutathione => S-(hydroxymethyl)glutathione (EC 4.4.1.22; RXN-2961; spontaneous)
2. S-(hydroxymethyl)glutathione + NAD(P)+ => S-formylglutathione + NAD(P)H + H+ (EC 1.1.1.284; RXN-2962)
   no enzyme is linked to this step in the database
3. S-formylglutathione + H2O => H+ + formate + glutathione (EC 3.1.2.12; S-FORMYLGLUTATHIONE-HYDROLASE-RXN)
   enzyme: S-formylglutathione hydrolase, encoded by PAV_SC0000096.1_G300.1.MK

Genes (1): PAV_SC0000096.1_G300.1.MK

Identifier: PWY-1801
Synonyms: formaldehyde oxidation II (GSH-dependent)
Pathway class: Formaldehyde Oxidation
Evidence in the reference record: experimental

Summary (from the reference record of this pathway):
This pathway is required for the detoxification of formaldehyde and occurs in both bacteria and eukaryotes. Two enzymes involved in this pathway have been characterized in Arabidopsis thaliana: S-formylglutathione hydrolase [PMID 11888210] and glutathione-dependent formaldehyde dehydrogenase [PMID 8944774, 17087482].
